# Nucleotide excision repair - Pendulispora brunnea
KEGG pathway pbru03420
Organism: Pendulispora brunnea (Prokaryotes > Bacteria > Myxococcota > Pendulispora)
Genes are placed on KEGG's reference pathway by orthology. The organism may not use every step.
Only part of this genome's gene assignments is listed here.
Class: Genetic Information Processing > Replication and repair

Genes:
ligA (LZC95_25665): DNA ligase (NAD+) [K01972; EC 6.5.1.2]
ligA (LZC95_46280): DNA ligase (NAD+) [K01972; EC 6.5.1.2]
polA (LZC95_13130): DNA polymerase I [K02335; EC 2.7.7.7]
uvrA (LZC95_36905): excinuclease ABC subunit A [K03701]
uvrA (LZC95_38165): excinuclease ABC subunit A [K03701]
uvrA (LZC95_39395): excinuclease ABC subunit A [K03701]
uvrB (LZC95_40345): excinuclease ABC subunit B [K03702]
uvrC (LZC95_25355): excinuclease ABC subunit C [K03703]
mfd (LZC95_44260): transcription-repair coupling factor (superfamily II helicase) [K03723; EC 5.6.2.4]
